A KEGG organism pathway
Organism: Brassica rapa (field mustard) (Eukaryotes > Plants > Eudicots > Mustard family)
Genes are placed on KEGG's reference pathway by orthology. The organism may not use every step.

[Reaction sequence 1]
Step 1: Nitrate => Nitrite. Nitrite + NAD+ + H2O <=> Nitrate + NADH + H+ (R00794, EC 1.7.1.1, 1.7.1.2). Catalysed by nitrate reductase (NAD(P)H): 103830551, 103832206, 103853097. Alternatively: Nitrite + NADP+ + H2O <=> Nitrate + NADPH + H+ (R00796, EC 1.7.1.2, 1.7.1.3). Catalysed by nitrate reductase (NAD(P)H): 103830551, 103832206, 103853097.
Step 2: Nitrite => Ammonia. Ammonia + 2 H2O + 6 Oxidized ferredoxin <=> Nitrite + 6 Reduced ferredoxin + 6 H+ (R00790, EC 1.7.7.1). Catalysed by ferredoxin-nitrite reductase: 103844354, 103848008.

[Further reactions]
  Ammonia => L-Glutamine. ATP + L-Glutamate + Ammonia <=> ADP + Orthophosphate + L-Glutamine (R00253, EC 6.3.1.2). Catalysed by glutamine synthetase: 103833698, 103839002, 103852318, 103846320, 103851053, 103849205, 103859729, 103863734, 103869648, 103871469.
  L-Glutamine => L-Glutamate. 2 L-Glutamate + 2 Oxidized ferredoxin <=> L-Glutamine + 2-Oxoglutarate + 2 Reduced ferredoxin + 2 H+ (R00021, EC 1.4.7.1). Catalysed by glutamate synthase (ferredoxin): 103865867, 103847326, 103857972.
  L-Glutamate <=> Ammonia. L-Glutamate + NAD+ + H2O <=> 2-Oxoglutarate + Ammonia + NADH + H+ (R00243, EC 1.4.1.3). Catalysed by glutamate dehydrogenase (NAD(P)+): 103828225, 103855726, 103845860, 103847058, 103850656.
  L-Glutamate <=> Ammonia. L-Glutamate + NADP+ + H2O <=> 2-Oxoglutarate + Ammonia + NADPH + H+ (R00248, EC 1.4.1.3, 1.4.1.4). Catalysed by glutamate dehydrogenase (NAD(P)+): 103828225, 103855726, 103845860, 103847058, 103850656; glutamate dehydrogenase (NADP+): 103832828, 103871264.
  L-Glutamine => L-Glutamate. 2 L-Glutamate + NAD+ <=> L-Glutamine + 2-Oxoglutarate + NADH + H+ (R00093, EC 1.4.1.14). Catalysed by glutamate synthase (NADH): 103857079.
  CO2 => HCO3-. HCO3- + H+ <=> CO2 + H2O (R10092, EC 4.2.1.1). Catalysed by carbonic anhydrase: 103870985, 103828756, 103845958, 103829262, 103873860, 103834471, 103852648, 103831570, 103871504, 103871505, 103840738, 103850948, 103862243, 103850064; carbonic anhydrase: LOC103858538 (103858538), LOC103847322 (103847322), ACA3 (103850537), LOC103841201 (103841201), LOC103829717 (103829717), LOC103871553 (103871553), LOC103871556 (103871556), LOC103838358 (103838358), LOC103871697 (103871697), LOC103857345 (103857345), LOC103861210 (103861210).
  HCO3- + Cyanate => Carbamate. Cyanate + H+ + HCO3- <=> CO2 + Carbamate (R03546, EC 4.2.1.104). Catalysed by cyanate lyase: 103828733.
  Formamide => Ammonia + Formate. Formamide + H2O <=> Formate + Ammonia (R00524, EC 3.5.1.49). Catalysed by formamidase: 103858845, 103858933.
  Nitrile => Ammonia. Nitrile + 2 H2O <=> Carboxylate + Ammonia (R00540, EC 3.5.5.1). Catalysed by nitrilase: 103856931, 103865089, NIT-T1 (103851084), 103848073.

[Other genes on the map]
  103845492: high affinity nitrate transporter 2.4 [K02575]
  103845493: high affinity nitrate transporter 2.3 [K02575]
  103873231: high affinity nitrate transporter 2.6 [K02575]
  103836405: high-affinity nitrate transporter 2.1-like [K02575]
  103873434: high affinity nitrate transporter 2.6 [K02575]
  103843528: high-affinity nitrate transporter 2.1-like [K02575]
  103836132: high affinity nitrate transporter 2.5 [K02575]
  103833494: high affinity nitrate transporter 2.6 [K02575]
  NRT2.2 (103871557): high-affinity nitrate transporter 2.1 [K02575]
  103843416: high-affinity nitrate transporter 2.1 [K02575]
  103850937: high affinity nitrate transporter 2.7 [K02575]
  103851483: high affinity nitrate transporter 2.3 [K02575]
  103871558: high-affinity nitrate transporter 2.1-like [K02575]
  103873436: high affinity nitrate transporter 2.6-like [K02575]

Name of this pathway: Nitrogen metabolism - Brassica rapa (field mustard)
KEGG pathway brp00910
Class: Metabolism > Energy metabolism

[Modules complete in this genome]
  Assimilatory nitrate reduction, nitrate => ammonia (M00531)
